3',5'-cyclic AMP degradation in Promerops cafer

Class: Purine metabolism. Proteins placed by automatic annotation (unreviewed entries).

Sub-pathway: AMP from 3',5'-cyclic AMP
Step 1 of 1: 3',5'-cyclic-AMP phosphodiesterase (EC 3.1.4.53). Genes: Pde4d_0 (PROCAF_R02677, A0A7K6X2P6), Pde8b (PROCAF_R02676, A0A7K6XPA0)
  3',5'-cyclic AMP + H2O = AMP + H(+) [RHEA:25277]
